Organism: Flagellimonas alvinocaridis. Proteins placed by automatic annotation (unreviewed entries).

Sub-pathway: D-glyceraldehyde 3-phosphate and glycerone phosphate from D-glucose
Step 2 of 4: glucose-6-phosphate isomerase (EC 5.3.1.9). Genes: pgi (EZV76_03855, A0A4S8RTW9)
  alpha-D-glucose 6-phosphate = beta-D-fructose 6-phosphate [RHEA:11816]
Step 3 of 4: 6-phosphofructokinase (EC 2.7.1.11). Genes: pfkA (EZV76_13455, A0A4S8RI67), EZV76_07655 (A0A4S8RP29)
  beta-D-fructose 6-phosphate + ATP = beta-D-fructose 1,6-bisphosphate + ADP + H(+) [RHEA:16109]
Step 3 of 4: 6-phosphofructokinase (EC 2.7.1.11); diphosphate--fructose-6-phosphate 1-phosphotransferase (EC 2.7.1.90). Genes: pfkA (EZV76_11170, A0A4S8RME3)
  beta-D-fructose 6-phosphate + ATP = beta-D-fructose 1,6-bisphosphate + ADP + H(+) [RHEA:16109]
  beta-D-fructose 6-phosphate + diphosphate = beta-D-fructose 1,6-bisphosphate + phosphate + H(+) [RHEA:13613]
Step 4 of 4: fructose-bisphosphate aldolase (EC 4.1.2.13). Genes: fbaA (EZV76_10175, A0A4S8RMY2)
  beta-D-fructose 1,6-bisphosphate = D-glyceraldehyde 3-phosphate + dihydroxyacetone phosphate [RHEA:14729]

Sub-pathway: D-glyceraldehyde 3-phosphate from glycerone phosphate
Step 1 of 1: triose-phosphate isomerase (EC 5.3.1.1). Genes: tpiA (EZV76_06255, A0A4S8RPS8)
  D-glyceraldehyde 3-phosphate = dihydroxyacetone phosphate [RHEA:18585]

Sub-pathway: pyruvate from D-glyceraldehyde 3-phosphate
Step 2 of 5: phosphoglycerate kinase (EC 2.7.2.3). Genes: pgk (EZV76_02680, A0A4S8RSK8)
  (2R)-3-phosphoglycerate + ATP = (2R)-3-phospho-glyceroyl phosphate + ADP [RHEA:14801]
Step 3 of 5: phosphoglycerate mutase (2,3-diphosphoglycerate-dependent) (EC 5.4.2.11); phosphoglycerate mutase (2,3-diphosphoglycerate-independent) (EC 5.4.2.12). Genes: gpmI (EZV76_10025, A0A4S8RKY8)
  (2R)-2-phosphoglycerate = (2R)-3-phosphoglycerate [RHEA:15901]
Step 4 of 5: phosphopyruvate hydratase (EC 4.2.1.11). Genes: eno (EZV76_05655, A0A4S8RN84)
  (2R)-2-phosphoglycerate = phosphoenolpyruvate + H2O [RHEA:10164]
Step 5 of 5: pyruvate kinase (EC 2.7.1.40). Genes: pyk (EZV76_03440, A0A4S8RRS0)
  pyruvate + ATP = phosphoenolpyruvate + ADP + H(+) [RHEA:18157]

Pathway: glycolysis (carbohydrate degradation) in Flagellimonas alvinocaridis.
